Organism: Rattus norvegicus (translated from human by orthology)

Regulation collected from pathway and interaction resources:
Smo activates [this gene product] [SignaLink3; PMID 22986504]
A0A0G2JSI8 regulates transcription of [this gene product] [HTRIdb; PMID 20610535]

Target: Evc
Identifier: G3V706